Alpha-ribazole biosynthesis in Extensimonas vulgaris

Class: Nucleoside biosynthesis. Proteins placed by automatic annotation (unreviewed entries).

Sub-pathway: alpha-ribazole from 5,6-dimethylbenzimidazole
Step 1 of 2: nicotinate-nucleotide--dimethylbenzimidazole phosphoribosyltransferase (EC 2.4.2.21). Genes: cobT (DFR45_101124, A0A369AQF8)
  5,6-dimethylbenzimidazole + nicotinate beta-D-ribonucleotide = alpha-ribazole 5'-phosphate + nicotinate + H(+) [RHEA:11196]
